# Multi-process regulation > Programmed Cell Death (PCD) system > vacuole-mediated cell death > metacaspase-like regulator (MCP2)

Organism: Pisum sativum
Source: MapMan bin assignment (PLAZA 5.0)

Genes assigned to this bin (3):
- Psat3g083680
- Psat0s11g0160
- Psat0s11g0080

Identifier: 27.2.4.3
Parent bin: Multi-process regulation > Programmed Cell Death (PCD) system > vacuole-mediated cell death
